MapMan bin: Carbohydrate metabolism > starch metabolism > degradation > dephosphorylation
Species: Triticum turgidum
Database: MapMan bin assignment (PLAZA 5.0)
Identifier: 3.2.3.2
Parent bin: Carbohydrate metabolism > starch metabolism > degradation
Child terms with annotated genes: Carbohydrate metabolism > starch metabolism > degradation > dephosphorylation > phosphoglucan phosphatase (SEX4) (2); Carbohydrate metabolism > starch metabolism > degradation > dephosphorylation > phosphoglucan phosphatase (LSF2) (1); Carbohydrate metabolism > starch metabolism > degradation > dephosphorylation > alpha-amylase-binding scaffold protein (LSF1) (2)

Carbohydrate metabolism > starch metabolism > degradation > dephosphorylation > phosphoglucan phosphatase (SEX4) (2):
TRITD4Bv1G199000, TRITD5Av1G249420

Carbohydrate metabolism > starch metabolism > degradation > dephosphorylation > phosphoglucan phosphatase (LSF2) (1):
TRITD5Bv1G093040

Carbohydrate metabolism > starch metabolism > degradation > dephosphorylation > alpha-amylase-binding scaffold protein (LSF1) (2):
TRITD1Av1G226140, TRITD1Bv1G224020
